2-deoxy-D-ribose 1-phosphate degradation in Caminicella sporogenes DSM 14501

Class: Carbohydrate degradation. Proteins placed by automatic annotation (unreviewed entries).

Sub-pathway: D-glyceraldehyde 3-phosphate and acetaldehyde from 2-deoxy-alpha-D-ribose 1-phosphate
Step 2 of 2: deoxyribose-phosphate aldolase (EC 4.1.2.4). Genes: deoC (SAMN02745883_01116, A0A1M6P5Q9)
  2-deoxy-D-ribose 5-phosphate = D-glyceraldehyde 3-phosphate + acetaldehyde [RHEA:12821]
